# Protein degradation > peptidase families > aspartic-type peptidase activities > pepsin-type protease

Organism: Ostreococcus lucimarinus
Source: MapMan bin assignment (Mercator4 X4, Ensembl Plants 39)

Genes assigned to this bin (5):
OSTLU_32698 OSTLU_26236 OSTLU_44385 OSTLU_16121 OSTLU_28323

Identifier: 19.5.3.1
Parent bin: Protein degradation > peptidase families > aspartic-type peptidase activities
